Pyridoxine 5'-phosphate biosynthesis in Fischerella major NIES-592

Class: Cofactor biosynthesis. Proteins placed by automatic annotation (unreviewed entries).

Sub-pathway: pyridoxine 5'-phosphate from D-erythrose 4-phosphate
Step 4 of 5: 4-hydroxythreonine-4-phosphate dehydrogenase (EC 1.1.1.262). Genes: pdxA (NIES592_19885, A0A1U7GV28)
  4-(phosphooxy)-L-threonine + NAD(+) = 3-amino-2-oxopropyl phosphate + CO2 + NADH [RHEA:32275]
Step 5 of 5: pyridoxine 5'-phosphate synthase (EC 2.6.99.2). Genes: pdxJ (NIES592_02885, A0A1U7H5R4)
  3-amino-2-oxopropyl phosphate + 1-deoxy-D-xylulose 5-phosphate = pyridoxine 5'-phosphate + phosphate + 2 H2O + H(+) [RHEA:15265]
